tRNA modification in Pseudoalteromonas phenolica KCTC 12086

Genome GCF_001444405.1 (Gammaproteobacteria); 42 of 67 orthologous groups present.

- DusA, tRNA-dihydrouridine synthase (COG0042; EC 1.3.1.91): PP2015_RS02040 (WP_058028689.1, 325 aa), PP2015_RS10295 (WP_058030187.1, 328 aa), PP2015_RS14320 (WP_058030954.1, 323 aa)
- MiaA, tRNA A37 N6-isopentenylltransferase MiaA (COG0324; EC 2.5.1.75): PP2015_RS14480 (WP_058031661.1, 297 aa)
- MiaB, tRNA A37 methylthiotransferase MiaB (COG0621; EC 2.8.4.3): PP2015_RS13530 (WP_058030813.1, 477 aa)
- MiaE, tRNA isopentenyl-2-thiomethyl-A37 hydroxylase MiaE (COG4445): PP2015_RS08095 (WP_058029788.1, 190 aa), PP2015_RS10480 (WP_058030232.1, 252 aa)
- TsaB, tRNA A37 threonylcarbamoyladenosine modification protein TsaB (COG1214): PP2015_RS21380 (WP_058032505.1, 230 aa)
- TsaC, tRNA A37 threonylcarbamoyladenosine synthetase subunit TsaC/SUA5/YrdC (COG0009; EC 2.7.7.87): PP2015_RS00120 (WP_058028306.1, 189 aa), PP2015_RS06030 (WP_058029412.1, 337 aa), PP2015_RS09365 (WP_058030020.1, 206 aa)
- TsaD, tRNA A37 threonylcarbamoyltransferase TsaD (COG0533; EC 2.3.1.234): PP2015_RS03710 (WP_058029005.1, 337 aa)
- TsaE, tRNA A37 threonylcarbamoyladenosine biosynthesis protein TsaE (COG0802): PP2015_RS14495 (WP_058030983.1, 161 aa)
- TcdA, tRNA A37 threonylcarbamoyladenosine dehydratase (COG1179): PP2015_RS08890 (WP_058029937.1, 265 aa)
- Bud32, tRNA A37 threonylcarbamoyltransferase component Bud32 (COG3642): PP2015_RS03635 (WP_058028990.1, 240 aa)
- TrmB, tRNA G46 N7-methylase TrmB (COG0220; EC 2.1.1.33): PP2015_RS14065 (WP_058030913.1, 241 aa), PP2015_RS14560 (WP_058030996.1, 223 aa)
- TrmD, tRNA G37 N-methylase TrmD (COG0336; EC 2.1.1.228): PP2015_RS12685 (WP_058030693.1, 255 aa)
- MnmA, tRNA U34 2-thiouridine synthase MnmA/TrmU, contains the PP-loop ATPase domain (COG0482; EC 2.8.1.13): PP2015_RS07525 (WP_058029681.1, 366 aa)
- MnmC, tRNA U34 5-methylaminomethyl-2-thiouridine-forming methyltransferase MnmC (COG4121; EC 2.1.1.61): PP2015_RS06510 (WP_058029498.1, 659 aa)
- MnmE, tRNA U34 5-carboxymethylaminomethyl modifying GTPase MnmE/TrmE (COG0486): PP2015_RS17310 (WP_058031492.1, 454 aa)
- MnmG, tRNA U34 5-carboxymethylaminomethyl modifying enzyme MnmG/GidA (COG0445): PP2015_RS17295 (WP_058031489.1, 629 aa)
- PcnB, tRNA nucleotidyltransferase/poly(A) polymerase (COG0617; EC 2.7.7.72): PP2015_RS02805 (WP_058028834.1, 455 aa), PP2015_RS03740 (WP_058029010.1, 372 aa), PP2015_RS16755 (WP_058031389.1, 417 aa)
- QueA, S-adenosylmethionine:tRNA-ribosyltransferase-isomerase (queuine synthetase) (COG0809; EC 2.4.99.17): PP2015_RS02540 (WP_058028781.1, 345 aa)
- QueC, 7-cyano-7-deazaguanine synthase (queuosine biosynthesis) (COG0603; EC 6.3.4.20): PP2015_RS06865 (WP_058029562.1, 219 aa)
- QueE, 7-carboxy-7-deazaguanine synthase NrdG/QueE (COG0602; EC:4.3.99.3): PP2015_RS06870 (WP_058029563.1, 221 aa)
- QueFC, NADPH-dependent 7-cyano-7-deazaguanine reductase QueF, C-terminal domain (COG0780; EC 1.7.1.13): PP2015_RS11795 (WP_058030537.1, 281 aa)
- QueG, Epoxyqueuosine reductase QueG (queuosine biosynthesis) (COG1600; EC 1.17.99.6): PP2015_RS14505 (WP_058030985.1, 377 aa)
- SpoU, tRNA G18 (ribose-2'-O)-methylase SpoU (COG0566; EC 2.1.1.34): PP2015_RS02010 (WP_058028683.1, 245 aa), PP2015_RS13350 (WP_058030788.1, 248 aa), PP2015_RS14675 (WP_058031018.1, 231 aa)
- TadA, tRNA(Arg) A34 adenosine deaminase TadA (COG0590; EC 3.5.4.33): PP2015_RS03890 (WP_058029030.1, 169 aa)
- RluF, tRNA(Tyr)-35 pseudouridylate synthase RluF (COG1187): PP2015_RS00245 (WP_058028346.1, 227 aa), PP2015_RS07530 (WP_058029682.1, 213 aa), PP2015_RS09350 (WP_058030017.1, 288 aa), PP2015_RS14395 (WP_058030967.1, 234 aa), PP2015_RS21250 (WP_058032480.1, 295 aa)
- Tgt, Queuine/archaeosine tRNA-ribosyltransferase (COG0343; EC 2.4.2.29): PP2015_RS02545 (WP_058028782.1, 374 aa)
- TilS, tRNA(Ile)-lysidine synthase TilS/MesJ or tRNA-C32 2-thiocytidine synthase TtcA (COG0037; EC 6.3.4.19;EC 2.8.1.-): PP2015_RS06985 (WP_058029583.1, 303 aa), PP2015_RS11630 (WP_058030506.1, 441 aa)
- TmcA, tRNA(Met) C34 N-acetyltransferase TmcA (COG1444; EC 2.3.1.193): PP2015_RS11775 (WP_058030534.1, 218 aa), PP2015_RS15680 (WP_169792729.1, 687 aa)
- Trm4, tRNA-C34 or C48 C5-methylase Trm4/Trm9 (COG0144; EC:2.1.1.229;EC 2.1.1.-): PP2015_RS00085 (WP_058028294.1, 427 aa), PP2015_RS08800 (WP_058031591.1, 480 aa), PP2015_RS19975 (WP_128724448.1, 399 aa)
- Trm7, tRNA-C32/G34 (ribose-2'-O)-methylase Trm7 (COG0293; EC 2.1.1.205): PP2015_RS06820 (WP_058029554.1, 209 aa)
- TrmA, tRNA/tmRNA/rRNA uracil-C5-methylase, TrmA/RlmC/RlmD family (COG2265; EC 2.1.1.35;EC 2.1.1.189;EC 2.1.1.190): PP2015_RS10695 (WP_058030298.1, 437 aa), PP2015_RS15840 (WP_058031221.1, 365 aa)
- TrmJ, tRNA-C32,U32 (ribose-2'-O)-methylase TrmJ or a related methyltransferase (COG0565; EC 2.1.1.200): PP2015_RS14900 (WP_058031052.1, 242 aa)
- CmoM, tRNA-U34 5-carboxymethoxyuridine methylase CmoM (COG2227; EC:2.1.1.-): PP2015_RS07600 (WP_058029695.1, 273 aa), PP2015_RS07740 (WP_058029720.1, 236 aa), PP2015_RS08300 (WP_058029825.1, 256 aa), PP2015_RS15980 (WP_058031248.1, 213 aa), PP2015_RS20735 (WP_058032387.1, 204 aa)
- TapT, tRNA-U47 aminocarboxypropyltransferase TapT (COG1187; EC:2.5.1.25): PP2015_RS00245 (WP_058028346.1, 227 aa), PP2015_RS07530 (WP_058029682.1, 213 aa), PP2015_RS09350 (WP_058030017.1, 288 aa), PP2015_RS14395 (WP_058030967.1, 234 aa), PP2015_RS21250 (WP_058032480.1, 295 aa)
- TrmK, tRNA-A22 N1-methylase (COG2384; EC 2.1.1.217): PP2015_RS18235 (WP_083496726.1, 225 aa)
- TrmL, tRNA(Leu) C34 or U34 (ribose-2'-O)-methylase TrmL, contains SPOUT domain (COG0219; EC 2.1.1.207): PP2015_RS02880 (WP_058028849.1, 154 aa), PP2015_RS18480 (WP_058031978.1, 171 aa)
- TrmN6, tRNA1(Val) A37 N6-methylase TrmN6 (COG4123; EC 2.1.1.223): PP2015_RS13820 (WP_058030868.1, 236 aa)
- TrmO, tRNA (Thr-GGU) A37 N6-methylase (COG1720; EC 2.1.1.-): PP2015_RS07670 (WP_058029708.1, 234 aa)
- Trm14, tRNA-G6 N2-methylase Trm14 (COG0116; EC 2.1.1.256): PP2015_RS08945 (WP_058029948.1, 703 aa)
- TruA, tRNA-U38,U39,U40 pseudouridine synthase TruA (COG0101; EC 5.4.99.12): PP2015_RS10515 (WP_058030244.1, 265 aa)
- TruB, tRNA-U55 pseudouridine synthase TruB (COG0130; EC 5.4.99.25): PP2015_RS05295 (WP_058029280.1, 312 aa)
- TruD, tRNA(Glu) U13 pseudouridine synthase TruD (COG0585; EC 5.4.99.27): PP2015_RS14725 (WP_058031028.1, 343 aa)
Not found in this genome: Pcc1 (COG2892), Trm11 (COG1041), QueD (COG0720), CCA1 (COG1746), Cgi121 (COG1617), Gcd14 (COG2519), Pus10 (COG1258), SEN2 (COG1676), SelU (COG2603), Tan1 (COG1818), Thg1 (COG4021), TiaS (COG1571), TmcAL (COG1323), Trl1 (COG5324), Trm5 (COG2520), TrmFO (COG1206), Dcm (COG0270), CmoB (COG0500), TrmR (COG4122), TrmY (COG1901), Trm1 (COG1867), Trm10 (COG2419), Tyw1 (COG0731), Tyw3 (COG1590),  (COG2117)
